Methionine biosynthesis in Archangium gephyra DSM 2261

Genome GCF_001027285.1 (Myxococcota); 8 of 10 orthologous groups present.

- ThrA, Homoserine dehydrogenase (COG0460; EC 1.1.1.3): AA314_RS29620 (WP_047858252.1, 441 aa), AA314_RS32415 (WP_047858649.1, 839 aa)
- MetC, Cystathionine gamma-synthase (COG0626; EC 2.5.1.48): AA314_RS15900 (WP_047856161.1, 395 aa), AA314_RS27115 (WP_047862383.1, 374 aa), AA314_RS32405 (WP_047858647.1, 395 aa), AA314_RS32410 (WP_047858648.1, 387 aa), AA314_RS33455 (WP_075336018.1, 320 aa), AA314_RS38840 (WP_047859634.1, 380 aa), AA314_RS56485 (WP_245682672.1, 116 aa)
- MET2, Homoserine O-acetyltransferase (COG2021; EC 2.3.1.31): AA314_RS29665 (WP_047858260.1, 332 aa), AA314_RS41680 (WP_082175635.1, 468 aa)
- MET17, O-acetylhomoserine sulfhydrylase (COG2873; EC 2.5.1.49): AA314_RS41675 (WP_047860072.1, 429 aa)
- MetE, Methionine synthase II (cobalamin-independent) (COG0620; EC 2.1.1.14): AA314_RS16185 (WP_047856207.1, 364 aa)
- MetH1, Methionine synthase I (cobalamin-dependent), methyltransferase domain (COG0646; EC 2.1.1.13): AA314_RS16155 (WP_245682489.1, 1145 aa)
- MetH2, Methionine synthase I, cobalamin-binding domain (COG1410; EC 2.1.1.13): AA314_RS09105 (WP_047855123.1, 300 aa), AA314_RS16155 (WP_245682489.1, 1145 aa)
- MetK, S-adenosylmethionine synthetase (COG0192; EC 2.5.1.6): AA314_RS44895 (WP_047860570.1, 393 aa)
Not found in this genome: MetA (COG1897), MetK2 (COG1812)
